Organism: Acetonema longum DSM 6540. Proteins placed by automatic annotation (unreviewed entries).

Member: aminodeoxyfutalosine synthase (EC 2.5.1.120). Genes: mqnE (ALO_05805, F7NGH3)
  3-[(1-carboxyvinyl)-oxy]benzoate + S-adenosyl-L-methionine + H2O = 6-amino-6-deoxyfutalosine + hydrogencarbonate + L-methionine + H(+) [RHEA:33075]
Member: chorismate dehydratase (EC 4.2.1.151). Genes: mqnA (ALO_05810, F7NGH4)
  chorismate = 3-[(1-carboxyvinyl)-oxy]benzoate + H2O [RHEA:40051]
Other members. Genes: ALO_13374 (F7NKQ6), ALO_13389 (F7NKQ9)

Pathway: menaquinone biosynthesis (quinol/quinone metabolism) in Acetonema longum DSM 6540.
